EMBL GEMs Streptomyces aurantiacus NRRL ISP 5412: Pentose and glucuronate interconversions
Organism: Streptomyces aurantiacus NRRL ISP 5412
3 reactions and 3 genes.
The model file names no subsystems; reactions are grouped by the subsystem or pathway that their identifiers have in BiGG, VMH, KEGG or MetaCyc, so a group may be only a fragment of its pathway.

- H+ [extracellular space] + Ribitol [extracellular space] -> H+ [cytosol] + Ribitol [cytosol]. Ribitol transport in via proton symporter, no gene assigned.
- Nicotinamide adenine dinucleotide + Ribitol <-> H+ + Nicotinamide adenine dinucleotide - reduced + D-Ribulose in the cytosol. Ribitol dehydrogenase (EC 1.1.1.56), encoded by WP_055510891.1 or WP_055517624.1.
- ATP + D-Ribulose -> ADP + H+ + D-Ribulose 5-phosphate in the cytosol. RBK Dr (EC 2.7.1.16, 2.7.1.47), encoded by WP_055509142.1.